Chromatin organisation > histones > H3-type histone
Cyanidioschyzon merolae, MapMan bin assignment (Mercator4 X4, Ensembl Plants 39)

Identifier: 12.1.4
Parent bin: Chromatin organisation > histones

Genes assigned to this bin (1):
- CMN165C
